Pathway: Ubiquinone and other terpenoid-quinone biosynthesis - Trichosporon asahii var. asahii
KEGG pathway tasa00130
Organism: Trichosporon asahii var. asahii (Eukaryotes > Fungi > Basidiomycetes > Tremellomycetes)
The steps and any description are KEGG's general ones. This genome's genes are matched to them by orthology.
Class: Metabolism > Metabolism of cofactors and vitamins

Ubiquinone (UQ), also called coenzyme Q, and plastoquinone (PQ) are electron carriers in oxidative phosphorylation and photosynthesis, respectively. The quinoid nucleus of ubiquinone is derived from the shikimate pathway; 4-hydroxybenzoate is directly formed from chorismate in bacteria, while it can be formed from either chorismate or tyrosine in yeast. The following biosynthesis of terpenoid moiety involves reactions of prenylation, decarboxylation, and three hydroxylations alternating with three methylations. The order of these reactions are somewhat different between bacteria and yeast. Phylloquinone (vitamin K1), menaquinone (vitamin K2), and tocopherol (vitamin E) are fat-soluble vitamins. Phylloquinone is a compound present in all photosynthetic plants serving as a cofactor for photosystem I-mediated electron transport. Menaquinone is an obligatory component of the electron-transfer pathway in bacteria.

[Ubiquinone biosynthesis, eukaryotes, 4-hydroxybenzoate + polyprenyl-PP => ubiquinone (module M00128, complete in this genome)]
1. 4-Hydroxybenzoate + all-trans-Polyprenyl diphosphate => 4-Hydroxy-3-polyprenylbenzoate. all-trans-Polyprenyl diphosphate + 4-Hydroxybenzoate <=> 4-Hydroxy-3-polyprenylbenzoate + Diphosphate (R05000, EC 2.5.1.39). Catalysed by 4-hydroxybenzoate polyprenyltransferase: A1Q1_04112.
2. 4-Hydroxy-3-polyprenylbenzoate => 3,4-Dihydroxy-5-polyprenylbenzoate. 4-Hydroxy-3-polyprenylbenzoate + 2 Reduced [2Fe-2S] ferredoxin + Oxygen + 2 H+ <=> 3,4-Dihydroxy-5-polyprenylbenzoate + 2 Oxidized [2Fe-2S] ferredoxin + H2O (R08770, EC 1.14.15.45). Catalysed by 4-hydroxy-3-polyprenylbenzoate 5-hydroxylase / 2-methoxy-6-polyprenylphenol 4-hydroxylase: A1Q1_02822.
3. 3,4-Dihydroxy-5-polyprenylbenzoate => 3-Methoxy-4-hydroxy-5-polyprenylbenzoate. 3,4-Dihydroxy-5-polyprenylbenzoate + S-Adenosyl-L-methionine <=> 3-Methoxy-4-hydroxy-5-polyprenylbenzoate + S-Adenosyl-L-homocysteine (R08771, EC 2.1.1.114). Catalysed by polyprenyldihydroxybenzoate methyltransferase / 3-demethylubiquinol 3-O-methyltransferase: A1Q1_00080.
4. 3-Methoxy-4-hydroxy-5-polyprenylbenzoate => 2-Polyprenyl-6-methoxyphenol. 3-Methoxy-4-hydroxy-5-polyprenylbenzoate <=> 2-Polyprenyl-6-methoxyphenol + CO2 (R08772, EC 4.1.1.130). Catalysed by 4-hydroxy-3-methoxy-5-polyprenylbenzoate decarboxylase: A1Q1_03454.
5. 2-Polyprenyl-6-methoxyphenol => 2-Methoxy-6-all-trans-polyprenyl-1,4-benzoquinol. 2-Polyprenyl-6-methoxyphenol + 2 Reduced [2Fe-2S] ferredoxin + Oxygen + 2 H+ <=> 2-Methoxy-6-all-trans-polyprenyl-1,4-benzoquinol + 2 Oxidized [2Fe-2S] ferredoxin + H2O (R13426, EC 1.14.15.46). Catalysed by 4-hydroxy-3-polyprenylbenzoate 5-hydroxylase / 2-methoxy-6-polyprenylphenol 4-hydroxylase: A1Q1_02822.
6. 2-Methoxy-6-all-trans-polyprenyl-1,4-benzoquinol => 5-Methoxy-2-methyl-3-(all-trans-polyprenyl)benzene-1,4-diol. S-Adenosyl-L-methionine + 2-Methoxy-6-all-trans-polyprenyl-1,4-benzoquinol <=> S-Adenosyl-L-homocysteine + 5-Methoxy-2-methyl-3-(all-trans-polyprenyl)benzene-1,4-diol (R09737, EC 2.1.1.201). Catalysed by 2-methoxy-6-polyprenyl-1,4-benzoquinol methylase: A1Q1_07197.
7. 5-Methoxy-2-methyl-3-(all-trans-polyprenyl)benzene-1,4-diol <=> 2-Polyprenyl-3-methyl-6-methoxy-1,4-benzoquinone. Reaction R13456. No gene is listed for this step.
8. 2-Polyprenyl-3-methyl-6-methoxy-1,4-benzoquinone => 2-Polyprenyl-3-methyl-5-hydroxy-6-methoxy-1,4-benzoquinone. 2-Polyprenyl-3-methyl-6-methoxy-1,4-benzoquinone + NADH + Oxygen <=> 2-Polyprenyl-3-methyl-5-hydroxy-6-methoxy-1,4-benzoquinone + NAD+ + H2O (R13408, EC 1.14.13.253). Catalysed by 3-demethoxyubiquinone 3-hydroxylase (NADH): A1Q1_00940.
9. 2-Polyprenyl-3-methyl-5-hydroxy-6-methoxy-1,4-benzoquinone <=> Ubiquinone. 2-Polyprenyl-3-methyl-5-hydroxy-6-methoxy-1,4-benzoquinone + S-Adenosyl-L-methionine <=> Ubiquinone + S-Adenosyl-L-homocysteine (R08781, EC 2.1.1.64). Catalysed by polyprenyldihydroxybenzoate methyltransferase / 3-demethylubiquinol 3-O-methyltransferase: A1Q1_00080.

[Further reactions]
- 5-Methoxy-2-methyl-3-(all-trans-polyprenyl)benzene-1,4-diol => 3-Demethylubiquinol. 5-Methoxy-2-methyl-3-(all-trans-polyprenyl)benzene-1,4-diol + Reduced acceptor + Oxygen <=> 3-Demethylubiquinol + Acceptor + H2O (R12067, EC 1.14.99.60). Catalysed by 3-demethoxyubiquinol 3-hydroxylase: A1Q1_00940.
- Phylloquinone => Phylloquinol. Phylloquinone + NADH + H+ <=> Phylloquinol + NAD+ (R03816, EC 1.6.5.2). Catalysed by NAD(P)H dehydrogenase (quinone): A1Q1_08001.
- Links 2-Polyprenyl-3-methyl-6-methoxy-1,4-benzoquinone and 2-Polyprenyl-3-methyl-5-hydroxy-6-methoxy-1,4-benzoquinone. 2-Polyprenyl-3-methyl-6-methoxy-1,4-benzoquinone + Reduced acceptor + Oxygen <=> 2-Polyprenyl-3-methyl-5-hydroxy-6-methoxy-1,4-benzoquinone + Acceptor + H2O (R08775, EC 1.14.13.-). Catalysed by 3-demethoxyubiquinol 3-hydroxylase: A1Q1_00940.
- Menaquinone => Menaquinol. Menaquinone + H+ + NADH <=> Menaquinol + NAD+ (R02964, EC 1.6.5.2). Catalysed by NAD(P)H dehydrogenase (quinone): A1Q1_08001.
- L-Tyrosine => 3-(4-Hydroxyphenyl)pyruvate. L-Tyrosine + 2-Oxoglutarate <=> 3-(4-Hydroxyphenyl)pyruvate + L-Glutamate (R00734, EC 2.6.1.5, 2.6.1.57). Catalysed by aromatic amino acid aminotransferase I / 2-aminoadipate transaminase: A1Q1_00184, A1Q1_05529, A1Q1_06907, A1Q1_07720.
- 2-Hexaprenyl-3-methyl-5-hydroxy-6-methoxy-1,4-benzoquinone => Ubiquinone. 2-Hexaprenyl-3-methyl-5-hydroxy-6-methoxy-1,4-benzoquinone + S-Adenosyl-L-methionine <=> Ubiquinone-6 + S-Adenosyl-L-homocysteine (R02175, EC 2.1.1.64). Catalysed by polyprenyldihydroxybenzoate methyltransferase / 3-demethylubiquinol 3-O-methyltransferase: A1Q1_00080.
- S-Adenosyl-L-methionine + 3-Demethylubiquinone-9 <=> S-Adenosyl-L-homocysteine + Ubiquinone-9 (R07235, EC 2.1.1.64). Catalysed by polyprenyldihydroxybenzoate methyltransferase / 3-demethylubiquinol 3-O-methyltransferase: A1Q1_00080.
- 2-Polyprenyl-6-methoxyphenol + Oxygen <=> 2-Polyprenyl-6-methoxy-1,4-benzoquinone + H2O (R08773, EC 1.14.13.-). Catalysed by 4-hydroxy-3-polyprenylbenzoate 5-hydroxylase / 2-methoxy-6-polyprenylphenol 4-hydroxylase: A1Q1_02822.
- 2-Polyprenyl-6-methoxy-1,4-benzoquinone + S-Adenosyl-L-methionine <=> 2-Polyprenyl-3-methyl-6-methoxy-1,4-benzoquinone + S-Adenosyl-L-homocysteine (R08774). Catalysed by 2-methoxy-6-polyprenyl-1,4-benzoquinol methylase: A1Q1_07197.

[Compounds on the reference map, across all species]
L-Tyrosine; 4-Hydroxybenzoate; p-Coumaroyl-CoA; Chorismate; Geranyl diphosphate; Geranylgeranyl diphosphate; Ubiquinol; trans-Cinnamate; Homogentisate; 4-Coumarate; Menaquinone; Isochorismate; 3-(4-Hydroxyphenyl)pyruvate; Phylloquinone; alpha-Tocopherol; gamma-Tocopherol; 2-Succinylbenzoate; 4-Hydroxybenzoyl-CoA; 2-Succinylbenzoyl-CoA; Phylloquinol; 1,4-Dihydroxy-2-naphthoate; (R)-3-(4-Hydroxyphenyl)lactate; 4-(beta-D-Glucosyloxy)benzoate; all-trans-Nonaprenyl diphosphate; Phytyl diphosphate; 2-Polyprenylphenol; (1R,6R)-6-Hydroxy-2-succinylcyclohexa-2,4-diene-1-carboxylate; Menaquinol; all-trans-Polyprenyl diphosphate; 4-Hydroxy-3-polyprenylbenzoate; Vitamin K1 epoxide; Spirodilactone; Geranylhydroquinone; 2-Phytyl-1,4-naphthoquinone; delta-Tocopherol; beta-Tocopherol; alpha-Tocotrienol; beta-Tocotrienol; gamma-Tocotrienol; delta-Tocotrienol; 1,4-Dihydroxy-2-naphthoyl-CoA; 2-Methyl-6-phytylquinol; 2,3-Dimethyl-5-phytylquinol; 2-Succinyl-5-enolpyruvyl-6-hydroxy-3-cyclohexene-1-carboxylate; Plastoquinol-9; Futalosine; Dehypoxanthine futalosine; Cyclic dehypoxanthine futalosine; 1,4-Dihydroxy-6-naphthoate; Shikonin; 2-Polyprenyl-6-hydroxyphenol; 2-Polyprenyl-6-methoxyphenol; 3,4-Dihydroxy-5-polyprenylbenzoate; 3-Methoxy-4-hydroxy-5-polyprenylbenzoate; 2-Methyl-6-solanyl-1,4-benzoquinol; Geranyl-hydroxybenzoate; 3''-Hydroxy-geranylhydroquinone; Deoxyshikonin; Dihydroechinofuran; Dihydroshikonofuran; Demethylmenaquinol; 2-Methoxy-6-all-trans-polyprenyl-1,4-benzoquinol; 5-Methoxy-2-methyl-3-(all-trans-polyprenyl)benzene-1,4-diol; 2,3-Epoxymenaquinone; 6-Geranylgeranyl-2-methylbenzene-1,4-diol; 6-Geranylgeranyl-2,3-dimethylbenzene-1,4-diol; 3-[(1-Carboxyvinyl)oxy]benzoate; 6-Amino-6-deoxyfutalosine; Demethylphylloquinol; 3-Demethylubiquinol; 2-Carboxy-1,4-naphthoquinone

[Modules complete in this genome]
- Ubiquinone biosynthesis, eukaryotes, 4-hydroxybenzoate + polyprenyl-PP => ubiquinone (M00128)

[Related pathways]
- Oxidative phosphorylation; Phenylalanine, tyrosine and tryptophan biosynthesis; Terpenoid backbone biosynthesis
